Organism: Oryza alta
Source: MapMan bin assignment (PLAZA 5.0)

Component (2):
GWHGAZTO073459 GWHGAZTO089161

Component (1):
GWHGAZTO093703

Component (1):
GWHGAZTO000079

MapMan bin: RNA processing > RNA modification > tRNA methylation > TRM7-TRM732/TRM734 tRNA cytidine/guanosine-methyltransferase complex
Identifier: 16.5.7.2
Parent bin: RNA processing > RNA modification > tRNA methylation
Child terms with annotated genes: RNA processing > RNA modification > tRNA methylation > TRM7-TRM732/TRM734 tRNA cytidine/guanosine-methyltransferase complex > component TRM7 (2); RNA processing > RNA modification > tRNA methylation > TRM7-TRM732/TRM734 tRNA cytidine/guanosine-methyltransferase complex > component TRM732 (1); RNA processing > RNA modification > tRNA methylation > TRM7-TRM732/TRM734 tRNA cytidine/guanosine-methyltransferase complex > component TRM734 (1)
